Phosphatidylethanolamine biosynthesis in Zoogloea dura

Class: Phospholipid metabolism. Proteins placed by automatic annotation (unreviewed entries).

Sub-pathway: phosphatidylethanolamine from CDP-diacylglycerol
Step 2 of 2: phosphatidylserine decarboxylase (EC 4.1.1.65). Genes: psd (HHL15_15735, A0A848G9Y3)
  a 1,2-diacyl-sn-glycero-3-phospho-L-serine + H(+) = a 1,2-diacyl-sn-glycero-3-phosphoethanolamine + CO2 [RHEA:20828]

Not placed at a step:
Other members. Genes: psd (HHL15_02770, A0A848G064)
